16bestgem Pylaiella littoralis: L-proline biosynthesis III
Organism: Pylaiella littoralis
3 reactions and 6 genes.

reaction | equation | compartment | EC | gene rule | PMID
Ornithine--oxo-glutarate aminotransferase | L-ornithine + 2-oxoglutarate <-> L-glutamate + L-glutamate-5-semialdehyde | cytosol | - | (P_littoralis_Contig32_196_2) or (P_littoralis_Contig1142_1_1) | -
L-glutamate 5-semialdehyde dehydratase (spontaneous) | H+ + H2O + (S)-1-pyrroline-5-carboxylate <-> L-glutamate-5-semialdehyde | cytosol | - | - | -
L-Proline:NAD+ 5-oxidoreductase | (S)-1-pyrroline-5-carboxylate + NAD(P)H + 2 H+ -> L-proline + NAD(P)+ | cytosol | - | (P_littoralis_Contig964_1_1 and P_littoralis_Contig40_145_1) or (P_littoralis_Contig38_54_2) or (P_littoralis_Contig40_145_1) or (P_littoralis_Contig38_55_1) | -

Genes: P_littoralis_Contig32_196_2, P_littoralis_Contig1142_1_1, P_littoralis_Contig964_1_1, P_littoralis_Contig40_145_1, P_littoralis_Contig38_54_2, P_littoralis_Contig38_55_1